# Pyruvate metabolism - Geobacillus genomosp. 3
KEGG pathway gjf00620
Organism: Geobacillus genomosp. 3 (Prokaryotes > Bacteria > Bacilli > Geobacillus)
Projected from a reference pathway through KEGG orthologs, so not all of it need apply to this organism.
Class: Metabolism > Carbohydrate metabolism

## Pyruvate oxidation, pyruvate => acetyl-CoA (module M00307, complete in this genome)
Step 1: Pyruvate + Thiamin diphosphate => 2-(alpha-Hydroxyethyl)thiamine diphosphate. Pyruvate + Thiamin diphosphate <=> 2-(alpha-Hydroxyethyl)thiamine diphosphate + CO2 (R00014, EC 1.2.4.1). Catalysed by pyruvate dehydrogenase E1 component subunit alpha: M493_05370, M493_16675; pyruvate dehydrogenase E1 component subunit beta: M493_05375, M493_16670.
Step 2: 2-(alpha-Hydroxyethyl)thiamine diphosphate + Enzyme N6-(lipoyl)lysine <=> [Dihydrolipoyllysine-residue acetyltransferase] S-acetyldihydrolipoyllysine + Thiamin diphosphate (R03270, EC 1.2.4.1). Catalysed by pyruvate dehydrogenase E1 component subunit alpha: M493_05370, M493_16675; pyruvate dehydrogenase E1 component subunit beta: M493_05375, M493_16670.
Step 3: [Dihydrolipoyllysine-residue acetyltransferase] S-acetyldihydrolipoyllysine <=> Acetyl-CoA + Enzyme N6-(dihydrolipoyl)lysine. Acetyl-CoA + Enzyme N6-(dihydrolipoyl)lysine <=> CoA + [Dihydrolipoyllysine-residue acetyltransferase] S-acetyldihydrolipoyllysine (R02569, EC 2.3.1.12). Catalysed by pyruvate dehydrogenase E2 component (dihydrolipoyllysine-residue acetyltransferase): M493_05380, M493_16680.
  Alternative to steps 1-3: Pyruvate => Acetyl-CoA. Pyruvate + CoA + NAD+ <=> Acetyl-CoA + CO2 + NADH + H+ (R00209, EC 1.2.1.104). Catalysed by pyruvate dehydrogenase E1 component subunit alpha: M493_05370, M493_16675; pyruvate dehydrogenase E1 component subunit beta: M493_05375, M493_16670; dihydrolipoyl dehydrogenase: M493_05385, M493_12335; pyruvate dehydrogenase E2 component (dihydrolipoyllysine-residue acetyltransferase): M493_05380, M493_16680. Alternatively: 2 Reduced ferredoxin + Acetyl-CoA + CO2 + 2 H+ <=> 2 Oxidized ferredoxin + Pyruvate + CoA (R01196, EC 1.2.7.1, 1.2.7.11). Catalysed by pyruvate ferredoxin oxidoreductase alpha subunit: M493_09450; pyruvate ferredoxin oxidoreductase gamma subunit: M493_09455; 2-oxoglutarate/2-oxoacid ferredoxin oxidoreductase subunit alpha: M493_06605, M493_12165; 2-oxoglutarate/2-oxoacid ferredoxin oxidoreductase subunit beta: M493_06610, M493_12160.
Step 4: Enzyme N6-(dihydrolipoyl)lysine <=> Enzyme N6-(lipoyl)lysine. Enzyme N6-(dihydrolipoyl)lysine + NAD+ <=> Enzyme N6-(lipoyl)lysine + NADH + H+ (R07618, EC 1.8.1.4). Catalysed by dihydrolipoyl dehydrogenase: M493_05385, M493_12335.

## Phosphate acetyltransferase-acetate kinase pathway, acetyl-CoA => acetate (module M00579, complete in this genome)
Step 1: Acetyl-CoA <=> Acetyl phosphate. Acetyl-CoA + Orthophosphate <=> CoA + Acetyl phosphate (R00230, EC 2.3.1.8). Catalysed by phosphate acetyltransferase: eutD (M493_17865); putative phosphotransacetylase: M493_04915.
Step 2: Acetyl phosphate <=> Acetate. ATP + Acetate <=> ADP + Acetyl phosphate (R00315, EC 2.7.2.1). Catalysed by acetate kinase: M493_14395.

## Further reactions
  Oxaloacetate <=> (S)-Malate. (S)-Malate + NAD+ <=> Oxaloacetate + NADH + H+ (R00342, EC 1.1.1.37). Catalysed by malate dehydrogenase: M493_14180.
  Phosphoenolpyruvate => Pyruvate. ATP + Pyruvate <=> ADP + Phosphoenolpyruvate (R00200, EC 2.7.1.40). Catalysed by pyruvate kinase: M493_14205, M493_15720.
  Acetyl phosphate => Acetate. Acetyl phosphate + H2O <=> Acetate + Orthophosphate (R00317, EC 3.6.1.7). Catalysed by acylphosphatase: M493_02425.
  Acetate <=> Acetyl adenylate. ATP + Acetate <=> Diphosphate + Acetyl adenylate (R00316, EC 6.2.1.1). Catalysed by acetyl-CoA synthetase: M493_14435, M493_14490.
  Acetyl adenylate <=> Acetyl-CoA. Acetyl adenylate + CoA <=> AMP + Acetyl-CoA (R00236, EC 6.2.1.1). Catalysed by acetyl-CoA synthetase: M493_14435, M493_14490.
  Acetyl-CoA => Acetoacetyl-CoA. 2 Acetyl-CoA <=> CoA + Acetoacetyl-CoA (R00238, EC 2.3.1.9). Catalysed by acetyl-CoA C-acetyltransferase: M493_08560, M493_17765.
  Acetyl-CoA => (S)-Malate. (S)-Malate + CoA <=> Acetyl-CoA + H2O + Glyoxylate (R00472, EC 2.3.3.9). Catalysed by malate synthase: M493_07920.
  (S)-Malate <=> Pyruvate. (S)-Malate + NAD+ <=> Pyruvate + CO2 + NADH + H+ (R00214, EC 1.1.1.38). Catalysed by malate dehydrogenase (oxaloacetate-decarboxylating): M493_07340, M493_07925.
  Pyruvate => Oxaloacetate. ATP + Pyruvate + HCO3- <=> ADP + Orthophosphate + Oxaloacetate (R00344, EC 6.4.1.1). Catalysed by pyruvate carboxylase: M493_05485.
  Acetate <=> Acetyl-CoA. Succinyl-CoA + Acetate <=> Acetyl-CoA + Succinate (R10343, EC 2.8.3.18). Catalysed by succinyl-CoA:acetate CoA-transferase: M493_14960.
  Acetyl-CoA => Malonyl-CoA. ATP + Acetyl-CoA + HCO3- <=> ADP + Orthophosphate + Malonyl-CoA (R00742, EC 6.4.1.2). Catalysed by acetyl-CoA carboxylase, biotin carboxylase subunit: M493_08270, M493_12450; acetyl-CoA carboxylase carboxyl transferase subunit alpha: M493_14215; acetyl-CoA carboxylase carboxyl transferase subunit beta: M493_14220; acetyl-CoA carboxylase biotin carboxyl carrier protein: M493_08275, M493_12455.
  Acetyl-CoA => alpha-Isopropylmalate. alpha-Isopropylmalate + CoA <=> Acetyl-CoA + 3-Methyl-2-oxobutanoic acid + H2O (R01213, EC 2.3.3.13). Catalysed by 2-isopropylmalate synthase: M493_13770.
  (R)-Lactate => Pyruvate. (R)-Lactate + 2 Ferricytochrome c <=> Pyruvate + 2 Ferrocytochrome c + 2 H+ (R00197, EC 1.1.2.4). Catalysed by D-lactate dehydrogenase (cytochrome): M493_16665.
  Oxaloacetate <=> Phosphoenolpyruvate. ATP + Oxaloacetate <=> ADP + Phosphoenolpyruvate + CO2 (R00341, EC 4.1.1.49). Catalysed by phosphoenolpyruvate carboxykinase (ATP): M493_14750.
  Phosphoenolpyruvate => Pyruvate. Nucleoside triphosphate + Pyruvate <=> NDP + Phosphoenolpyruvate (R02320, EC 2.7.1.40). Catalysed by pyruvate kinase: M493_14205, M493_15720.
  (S)-Malate <=> Fumarate. (S)-Malate <=> Fumarate + H2O (R01082, EC 4.2.1.2). Catalysed by fumarate hydratase, class I: M493_02520; fumarate hydratase, class II: fumC (M493_01615).
  (S)-Malate <=> Oxaloacetate. (S)-Malate + FAD <=> Oxaloacetate + FADH2 (R01257, EC 1.1.5.4). Catalysed by malate dehydrogenase (quinone): M493_07105.
  (S)-Lactate <=> Pyruvate. (S)-Lactate + NAD+ <=> Pyruvate + NADH + H+ (R00703, EC 1.1.1.27). Catalysed by L-lactate dehydrogenase: M493_02815.
  Acetaldehyde <=> Acetyl-CoA. Acetaldehyde + CoA + NAD+ <=> Acetyl-CoA + NADH + H+ (R00228, EC 1.2.1.10). Catalysed by acetaldehyde dehydrogenase: nahO (M493_12200), M493_17925; acetaldehyde/propanal dehydrogenase: M493_00040.
  Acetaldehyde <=> Acetate. Acetaldehyde + NAD+ + H2O <=> Acetate + NADH + H+ (R00710, EC 1.2.1.3). Catalysed by aldehyde dehydrogenase (NAD+): M493_09120, M493_10435.
  Acetaldehyde <=> Acetate. Acetaldehyde + NADP+ + H2O <=> Acetate + NADPH + H+ (R00711, EC 1.2.1.-). Catalysed by aldehyde dehydrogenase: M493_16565.
  Ethanol <=> Acetaldehyde. Ethanol + NAD+ <=> Acetaldehyde + NADH + H+ (R00754, EC 1.1.1.1). Catalysed by S-(hydroxymethyl)glutathione dehydrogenase / alcohol dehydrogenase: M493_04810, M493_14335.
  (R)-S-Lactoylglutathione => (R)-Lactate. (R)-S-Lactoylglutathione + H2O <=> Glutathione + (R)-Lactate (R01736, EC 3.1.2.6). Catalysed by hydroxyacylglutathione hydrolase: M493_12660.
  Methylglyoxal <=> (S)-Lactaldehyde. (S)-Lactaldehyde + NADP+ <=> Methylglyoxal + NADPH + H+ (R02260, EC 1.1.1.283). Catalysed by methylglyoxal/glyoxal reductase: M493_03070, M493_09705.
  (R)-S-Lactoylglutathione <=> Methylglyoxal. (R)-S-Lactoylglutathione <=> Glutathione + Methylglyoxal (R02530, EC 4.4.1.5). Catalysed by lactoylglutathione lyase: M493_06915.

## Compounds on the reference map, across all species
Pyruvate; Acetyl-CoA; Acetate; Oxaloacetate; Succinate; Formate; Thiamin diphosphate; Phosphoenolpyruvate; Malonyl-CoA; Acetaldehyde; Fumarate; (S)-Malate; (S)-Lactate; Acetyl phosphate; (R)-Lactate; Acetoacetyl-CoA; (S)-Lactaldehyde; Ethanol; Methylglyoxal; (R)-Lactaldehyde; (R)-2-Hydroxybutane-1,2,4-tricarboxylate; (R)-2-Ethylmalate; alpha-Isopropylmalate; Acetylenedicarboxylate; (R)-S-Lactoylglutathione; 2-Hydroxyethylenedicarboxylate; 2-(alpha-Hydroxyethyl)thiamine diphosphate; Acetyl adenylate; 2-Propylmalate; Enzyme N6-(lipoyl)lysine; Enzyme N6-(dihydrolipoyl)lysine; [Dihydrolipoyllysine-residue acetyltransferase] S-acetyldihydrolipoyllysine

## Modules complete in this genome
  Phosphate acetyltransferase-acetate kinase pathway, acetyl-CoA => acetate (M00579)
  Pyruvate oxidation, pyruvate => acetyl-CoA (M00307)

## Related pathways
  Glycolysis / Gluconeogenesis; Citrate cycle (TCA cycle); Fatty acid biosynthesis; Alanine, aspartate and glutamate metabolism; Glycine, serine and threonine metabolism; Valine, leucine and isoleucine biosynthesis; Lysine biosynthesis; Glyoxylate and dicarboxylate metabolism; Propanoate metabolism; Butanoate metabolism; Nicotinate and nicotinamide metabolism
